AGORA2 Prevotella sp C561: Ubiquinone and other terpenoid-quinone biosynthesis
Organism: Prevotella sp C561
19 reactions and 5 genes.
Reactions are grouped by the subsystem they have in other AGORA2 strains.

1. Chorismate pyruvate lyase, EC 4.1.3.40
   chorismate -> 4-hydroxybenzoate + Pyruvate  (cytoplasm)

2. Hydroxybenzoate octaprenyltransferase, EC 2.5.1.39
   4-hydroxybenzoate + all-trans-Octaprenyl diphosphate -> 3-Octaprenyl-4-hydroxybenzoate + Diphosphate  (cytoplasm)

3. Octaprenyl-hydroxybenzoate decarboxylase, EC 4.1.1.-
   3-Octaprenyl-4-hydroxybenzoate + H+ -> 2-Octaprenylphenol + CO2  (cytoplasm)

4. 2-Octaprenylphenol hydroxylase (anaerobic)
   2-Octaprenylphenol + 2 ATP + 3 H2O + NAD+ -> 2-Octaprenyl-6-hydroxyphenol + 2 ADP + 3 H+ + NADH + 2 phosphate  (cytoplasm)

5. 2-octaprenyl-6-hydroxyphenol methylase, EC 2.1.1.222, 2.1.1.64
   2-Octaprenyl-6-hydroxyphenol + S-Adenosyl-L-methionine -> 2-Octaprenyl-6-methoxyphenol + S-Adenosyl-L-homocysteine + H+  (cytoplasm)

6. 2-octaprenyl-6-methoxyphenol hydroxylase (anaerobic), EC 1.14.13.-
   2-Octaprenyl-6-methoxyphenol + 2 ATP + 3 H2O + NAD+ -> 2-Octaprenyl-6-methoxy-1,4-benzoquinol + 2 ADP + 3 H+ + NADH + 2 phosphate  (cytoplasm)

7. 2-Octaprenyl-6-methoxy-benzoquinol methylase, EC 2.1.1.201
   2-Octaprenyl-6-methoxy-1,4-benzoquinol + S-Adenosyl-L-methionine -> 2-Octaprenyl-3-methyl-6-methoxy- 1,4-benzoquinol + S-Adenosyl-L-homocysteine + H+  (cytoplasm)

8. 2-Octaprenyl-3-methyl-6-methoxy-1,4-benzoquinol hydroxylase (anaerobic), EC 1.14.13.-
   2-Octaprenyl-3-methyl-6-methoxy- 1,4-benzoquinol + 2 ATP + 3 H2O + NAD+ -> 2-Octaprenyl-3-methyl-5-hydroxy-6-methoxy-1,4-benzoquinol + 2 ADP + 3 H+ + NADH + 2 phosphate  (cytoplasm)

9. 3-Dimethylubiquinonol 3-methyltransferase, EC 2.1.1.64
   2-Octaprenyl-3-methyl-5-hydroxy-6-methoxy-1,4-benzoquinol + S-Adenosyl-L-methionine -> S-Adenosyl-L-homocysteine + H+ + Ubiquinol-8  (cytoplasm)

10. S-adenosylmethione:2-demthylmenaquinone methyltransferase (menaquinone 7), reversed, EC 2.1.1.163
   S-Adenosyl-L-homocysteine + H+ + Menaquinone 7 -> 2-Demethylmenaquinone 7 + S-Adenosyl-L-methionine  (cytoplasm)

11. 1,4-dihydroxy-2-naphthoate polyprenyltransferase, EC 2.5.1.74
   2-Demethylmenaquinone 7 + CO2 + NADH + Diphosphate -> 1,4-Dihydroxy-2-naphthoate + all-trans-Heptaprenyl diphosphate + NAD+  (cytoplasm)

12. 1,4-dihydroxy-2-naphthoate octaprenyltransferase, EC 2.5.1.74
   1,4-Dihydroxy-2-naphthoate + H+ + all-trans-Octaprenyl diphosphate -> 2-Demethylmenaquinol 8 + CO2 + Diphosphate  (cytoplasm)

13. S-adenosylmethione:2-demthylmenaquinole methyltransferase (menaquinone 8), EC 2.1.1.163
   2-Demethylmenaquinol 8 + S-Adenosyl-L-methionine -> S-Adenosyl-L-homocysteine + H+ + Menaquinol 8  (cytoplasm)

14. isochorismate synthase, EC 5.4.99.6
   chorismate <-> Isochorismate  (cytoplasm)
   Genes: HMPREF0666_RS06220 or HMPREF0666_RS06220

15. 2-succinyl-5-enolpyruvyl-6-hydroxy-3-cyclohexene-1-carboxylic-acid synthase, EC 2.2.1.9
   2-Oxoglutarate + H+ + Isochorismate -> 2-Succinyl-5-enolpyruvyl-6-hydroxy-3-cyclohexene-1-carboxylate + CO2  (cytoplasm)
   Genes: HMPREF0666_RS06215

16. O-succinylbenzoate-CoA synthase, EC 4.2.1.-
   2-Succinyl-6-hydroxy-2,4-cyclohexadiene-1-carboxylate -> H2O + o-Succinylbenzoate  (cytoplasm)
   Genes: HMPREF0666_RS06200

17. o-succinylbenzoate-CoA ligase, EC 6.2.1.26
   ATP + CoA + o-Succinylbenzoate -> AMP + Diphosphate + O-Succinylbenzoyl-CoA  (cytoplasm)
   Genes: HMPREF0666_RS06195

18. 1,4-dihydroxy-2-naphthoyl-CoA synthase
   H+ + O-Succinylbenzoyl-CoA -> 1,4-Dihydroxy-2-naphthoyl-CoA + H2O  (cytoplasm)
   Genes: HMPREF0666_RS06210

19. naphthoate synthase, EC 4.1.3.36
   O-Succinylbenzoyl-CoA -> CoA + 1,4-Dihydroxy-2-naphthoate  (cytoplasm)
   Genes: HMPREF0666_RS06210